A KEGG organism pathway
Organism: Chlamydotis macqueenii (Macqueen's bustard) (Eukaryotes > Animals > Birds > other Neoaves)
Projected from a reference pathway through KEGG orthologs, so not all of it need apply to this organism.

## Reactions
  (Glc)3 (GlcNAc)2 (Man)9 (PP-Dol)1 + Protein asparagine => Dolichyl diphosphate + (Glc)3 (GlcNAc)2 (Man)9 (Asn)1. Protein asparagine + G00008 <=> Dolichyl diphosphate + G00009 (R05976, EC 2.4.99.18). Catalysed by dolichyl-diphosphooligosaccharide---protein glycosyltransferase: STT3B (104481087), STT3A (104487349); dolichyl-diphosphooligosaccharide---protein glycosyltransferase subunit 1 (ribophorin I): RPN1 (104477839); dolichyl-diphosphooligosaccharide---protein glycosyltransferase subunit 2 (ribophorin II): RPN2 (104473979); dolichyl-diphosphooligosaccharide---protein glycosyltransferase subunit DDOST/WBP1: DDOST (104473322); dolichyl-diphosphooligosaccharide---protein glycosyltransferase subunit MAGT1/TUSC3: MAGT1 (104474012); oligosaccharyltransferase complex subunit OSTC: OSTC (104474721).
  (GlcNAc)2 (Man)8 (Asn)1 => (GlcNAc)2 (Man)5 (Asn)1. G10694 + 3 H2O <=> G00012 + 3 D-Mannose (R12479, EC 3.2.1.113). Catalysed by mannosyl-oligosaccharide alpha-1,2-mannosidase: MAN1C1 (104478442), MAN1A2 (104481794).
  (GlcNAc)3 (Man)3 (Asn)1 => (GlcNAc)4 (Man)3 (Asn)1. UDP-N-acetyl-D-glucosamine + G00014 <=> UDP + G00015 (R05985, EC 2.4.1.143). Catalysed by alpha-1,6-mannosyl-glycoprotein beta-1,2-N-acetylglucosaminyltransferase: MGAT2 (104480383).
  (GlcNAc)4 (Man)3 (Asn)1 => Core fucose. GDP-L-fucose + G00015 <=> GDP + Core fucose (R05988, EC 2.4.1.68). Catalysed by glycoprotein 6-alpha-L-fucosyltransferase: FUT8 (104483378).
  Core fucose => (Gal)2 (GlcNAc)4 (LFuc)1 (Man)3 (Asn)1. 2 UDP-D-galactose + Core fucose <=> 2 UDP + G00017 (R05989, EC 2.4.1.38). Catalysed by beta-1,4-galactosyltransferase 1: B4GALT1 (104477194); beta-1,4-galactosyltransferase 2: B4GALT2 (104479428); beta-1,4-galactosyltransferase 3: B4GALT3 (104485874).
  (GlcNAc)3 (Man)3 (Asn)1 => (GlcNAc)3 (LFuc)1 (Man)3 (Asn)1. GDP-L-fucose + G00014 <=> GDP + G10770 (R09319, EC 2.4.1.68). Catalysed by glycoprotein 6-alpha-L-fucosyltransferase: FUT8.
  (Gal)1 (GlcNAc)3 (LFuc)1 (Man)3 (Asn)1 => (Gal)1 (GlcNAc)2 (LFuc)1 (Man)3 (Asn)1. G13057 + H2O <=> N-Acetyl-D-glucosamine + G13058 (R09323, EC 3.2.1.52). Catalysed by hexosaminidase: HEXD (104486895).
  UDP-N-acetyl-D-glucosamine + N-Acetyl-D-glucosaminyldiphosphodolichol <=> UDP + N,N'-Chitobiosyldiphosphodolichol (R05970, EC 2.4.1.141). Catalysed by beta-1,4-N-acetylglucosaminyltransferase: 104478893; beta-1,4-N-acetylglucosaminyltransferase: ALG14 (104480893).
  GDP-D-mannose + N,N'-Chitobiosyldiphosphodolichol <=> GDP + G00003 (R05972, EC 2.4.1.142). Catalysed by beta-1,4-mannosyltransferase: ALG1 (104473584).
  GDP-D-mannose + G00003 <=> GDP + G00004 (R05973, EC 2.4.1.132). Catalysed by alpha-1,3/alpha-1,6-mannosyltransferase: ALG2 (104473388).
  UDP-N-acetyl-D-glucosamine + G00015 <=> UDP + G00020 (R05987, EC 2.4.1.145). Catalysed by alpha-1,3-mannosylglycoprotein beta-1,4-N-acetylglucosaminyltransferase A/B: MGAT4B (104481053), 104476691, MGAT4D (104486677).
  G00005 + GDP-D-mannose <=> G10526 + GDP (R06127, EC 2.4.1.131). Catalysed by alpha-1,2-mannosyltransferase: ALG11 (104478158).
  G10526 + GDP-D-mannose <=> G00006 + GDP (R06128, EC 2.4.1.131). Catalysed by alpha-1,2-mannosyltransferase: ALG11.
  GDP-D-mannose + G00004 <=> GDP + G00005 (R06238, EC 2.4.1.257). Catalysed by alpha-1,3/alpha-1,6-mannosyltransferase: ALG2.
  Dolichyl phosphate D-mannose + G00006 <=> Dolichyl phosphate + G10595 (R06258, EC 2.4.1.258). Catalysed by alpha-1,3-mannosyltransferase: ALG3 (104473247).
  Dolichyl phosphate D-mannose + G10596 <=> Dolichyl phosphate + G10597 (R06260, EC 2.4.1.260). Catalysed by alpha-1,6-mannosyltransferase: ALG12 (104482033).
  Dolichyl phosphate D-mannose + G10597 <=> Dolichyl phosphate + G00007 (R06261, EC 2.4.1.261). Catalysed by alpha-1,2-mannosyltransferase: ALG9 (104478585).

## Other genes on the map
  HEXB (104478284): LOW QUALITY PROTEIN: beta-hexosaminidase subunit beta [K12373; EC 3.2.1.52]
  HEXA (104474861): beta-hexosaminidase subunit alpha-like [K12373; EC 3.2.1.52]
  MGAT4C (104483079): alpha-1,3-mannosyl-glycoprotein 4-beta-N-acetylglucosaminyltransferase C [K13748; EC 2.4.1.201, 2.4.1.145]
  104482953: alpha-1,3-mannosyl-glycoprotein 4-beta-N-acetylglucosaminyltransferase C-like [K13748; EC 2.4.1.201, 2.4.1.145]
  ST3GAL3 (104483812): CMP-N-acetylneuraminate-beta-1,4-galactoside alpha-2,3-sialyltransferase [K00781; EC 2.4.3.6]
  B4GALNT3 (104482300): beta-1,4-N-acetylgalactosaminyltransferase 3 [K09656; EC 2.4.1.244]
  CHST8 (104475559): carbohydrate sulfotransferase 8 [K09672; EC 2.8.2.-]
  CHST9 (104475530): carbohydrate sulfotransferase 9 [K09673; EC 2.8.2.-]

The pathway described above: Various types of N-glycan biosynthesis - Chlamydotis macqueenii (Macqueen's bustard)
KEGG pathway cmac00513
Class: Metabolism > Glycan biosynthesis and metabolism
